IMP biosynthesis via de novo pathway in Streptomyces griseoruber

Class: Purine metabolism. Proteins placed by automatic annotation (unreviewed entries).

Sub-pathway: IMP from 5-formamido-1-(5-phospho-D-ribosyl)imidazole-4-carboxamide
Step 1 of 1: IMP cyclohydrolase (EC 3.5.4.10); phosphoribosylaminoimidazolecarboxamide formyltransferase (EC 2.1.2.3). Genes: purH (AQJ64_14765, A0A117RDA1)
  IMP + H2O = 5-formamido-1-(5-phospho-D-ribosyl)imidazole-4-carboxamide [RHEA:18445]
  (6R)-10-formyltetrahydrofolate + 5-amino-1-(5-phospho-beta-D-ribosyl)imidazole-4-carboxamide = 5-formamido-1-(5-phospho-D-ribosyl)imidazole-4-carboxamide + (6S)-5,6,7,8-tetrahydrofolate [RHEA:22192]

Sub-pathway: N(1)-(5-phospho-D-ribosyl)glycinamide from 5-phospho-alpha-D-ribose 1-diphosphate
Step 1 of 2: amidophosphoribosyltransferase (EC 2.4.2.14). Genes: purF (AQJ64_20835, A0A101SX07)
  5-phospho-beta-D-ribosylamine + L-glutamate + diphosphate = 5-phospho-alpha-D-ribose 1-diphosphate + L-glutamine + H2O [RHEA:14905]
Step 2 of 2: phosphoribosylamine--glycine ligase (EC 6.3.4.13). Genes: purD (AQJ64_20915, A0A124I2T8)
  5-phospho-beta-D-ribosylamine + glycine + ATP = N(1)-(5-phospho-beta-D-ribosyl)glycinamide + ADP + phosphate + H(+) [RHEA:17453]

Sub-pathway: N(2)-formyl-N(1)-(5-phospho-D-ribosyl)glycinamide from N(1)-(5-phospho-D-ribosyl)glycinamide (10-formyl THF route)
Step 1 of 1: phosphoribosylglycinamide formyltransferase 1 (EC 2.1.2.2). Genes: purN (AQJ64_14770, A0A117RD92)
  N(1)-(5-phospho-beta-D-ribosyl)glycinamide + (6R)-10-formyltetrahydrofolate = N(2)-formyl-N(1)-(5-phospho-beta-D-ribosyl)glycinamide + (6S)-5,6,7,8-tetrahydrofolate + H(+) [RHEA:15053]

Sub-pathway: 5-amino-1-(5-phospho-D-ribosyl)imidazole from N(2)-formyl-N(1)-(5-phospho-D-ribosyl)glycinamide
Step 1 of 2: phosphoribosylformylglycinamidine synthase (EC 6.3.5.3). Genes: purS (AQJ64_20855, A0A101SX19), purL (AQJ64_20845, A0A101SXI0)
  N(2)-formyl-N(1)-(5-phospho-beta-D-ribosyl)glycinamide + L-glutamine + ATP + H2O = 2-formamido-N(1)-(5-O-phospho-beta-D-ribosyl)acetamidine + L-glutamate + ADP + phosphate + H(+) [RHEA:17129]
Step 1 of 2: phosphoribosylformylglycinamidine synthase (EC 6.3.5.3); glutaminase (EC 3.5.1.2). Genes: purQ (AQJ64_20850, A0A101SWV0)
  N(2)-formyl-N(1)-(5-phospho-beta-D-ribosyl)glycinamide + L-glutamine + ATP + H2O = 2-formamido-N(1)-(5-O-phospho-beta-D-ribosyl)acetamidine + L-glutamate + ADP + phosphate + H(+) [RHEA:17129]
  L-glutamine + H2O = L-glutamate + NH4(+) [RHEA:15889]
Step 2 of 2: phosphoribosylformylglycinamidine cyclo-ligase (EC 6.3.3.1). Genes: purM (AQJ64_20830, A0A117RBH4)
  2-formamido-N(1)-(5-O-phospho-beta-D-ribosyl)acetamidine + ATP = 5-amino-1-(5-phospho-beta-D-ribosyl)imidazole + ADP + phosphate + H(+) [RHEA:23032]

Sub-pathway: 5-amino-1-(5-phospho-D-ribosyl)imidazole-4-carboxylate from 5-amino-1-(5-phospho-D-ribosyl)imidazole (N5-CAIR route)
Step 1 of 2: 5-(carboxyamino)imidazole ribonucleotide synthase (EC 6.3.4.18). Genes: purK (AQJ64_30685, A0A117R9E2)
  5-amino-1-(5-phospho-beta-D-ribosyl)imidazole + hydrogencarbonate + ATP = 5-carboxyamino-1-(5-phospho-D-ribosyl)imidazole + ADP + phosphate + 2 H(+) [RHEA:19317]
Step 2 of 2: 5-(carboxyamino)imidazole ribonucleotide mutase (EC 5.4.99.18). Genes: purE (AQJ64_30680, A0A117R9E3)
  5-carboxyamino-1-(5-phospho-D-ribosyl)imidazole + H(+) = 5-amino-1-(5-phospho-D-ribosyl)imidazole-4-carboxylate [RHEA:13193]

Sub-pathway: 5-amino-1-(5-phospho-D-ribosyl)imidazole-4-carboxamide from 5-amino-1-(5-phospho-D-ribosyl)imidazole-4-carboxylate
Step 1 of 2: phosphoribosylaminoimidazolesuccinocarboxamide synthase (EC 6.3.2.6). Genes: purC (AQJ64_20900, A0A101SWW8)
  5-amino-1-(5-phospho-D-ribosyl)imidazole-4-carboxylate + L-aspartate + ATP = (2S)-2-[5-amino-1-(5-phospho-beta-D-ribosyl)imidazole-4-carboxamido]succinate + ADP + phosphate + 2 H(+) [RHEA:22628]
Step 2 of 2: adenylosuccinate lyase (EC 4.3.2.2). Genes: AQJ64_11425 (A0A101T4U7)
  (2S)-2-[5-amino-1-(5-phospho-beta-D-ribosyl)imidazole-4-carboxamido]succinate = 5-amino-1-(5-phospho-beta-D-ribosyl)imidazole-4-carboxamide + fumarate [RHEA:23920]
  N(6)-(1,2-dicarboxyethyl)-AMP = fumarate + AMP [RHEA:16853]

Sub-pathway: formate from 10-formyl-5,6,7,8-tetrahydrofolate
Step 1 of 1: formyltetrahydrofolate deformylase (EC 3.5.1.10). Genes: purU (AQJ64_44640, A0A101SJM7), purU (AQJ64_27010, A0A101STS3), purU (AQJ64_24075, A0A101SW88), purU (AQJ64_11075, A0A101T4U4), purU (AQJ64_03990, A0A124I4W3)
  (6R)-10-formyltetrahydrofolate + H2O = (6S)-5,6,7,8-tetrahydrofolate + formate + H(+) [RHEA:19833]
